Organism: Acer truncatum
Source: MapMan bin assignment (PLAZA 5.0)

ER export (33):
Atru.chr1.3501, Atru.chr1.944, Atru.chr11.1724, Atru.chr11.2543, Atru.chr11.373, Atru.chr13.1422, Atru.chr2.153, Atru.chr2.1839, Atru.chr2.3606, Atru.chr2.3704, Atru.chr2.617, Atru.chr2.719, Atru.chr3.1767, Atru.chr4.2268, Atru.chr4.2336, Atru.chr4.2350, Atru.chr4.2946, Atru.chr4.2978, Atru.chr4.2984, Atru.chr5.1020, Atru.chr5.1029, Atru.chr5.1522, Atru.chr5.2, Atru.chr5.312, Atru.chr6.2162,
Atru.chr6.3410, Atru.chr6.652, Atru.chr6.658, Atru.chr7.129, Atru.chr8.317, Atru.chr9.1309, Atru.chr9.1456, Atru.ctg97_1.50

Golgi-ER retrograde (38):
Atru.chr6.3288, Atru.chr9.2284, Atru.chr1.3251, Atru.chr9.1076, Atru.chr10.124, Atru.chr2.3237, Atru.chr6.3273, Atru.chr10.106, Atru.chr5.3002, Atru.chr9.2283, Atru.chr12.2311, Atru.chr1.3784, Atru.chr5.3045, Atru.chr3.261, Atru.chr5.768, Atru.chr6.2773, Atru.chr7.2652, Atru.chr6.2063, Atru.chr1.3788, Atru.chr6.1110, Atru.chr10.123, Atru.chr10.105, Atru.chr5.3108, Atru.chr1.728, Atru.chr6.3256,
Atru.chr10.1561, Atru.chr10.1371, Atru.chr7.1932, Atru.chr7.1784, Atru.chr13.444, Atru.chr13.1230, Atru.BG.36.p, Atru.chr8.946, Atru.chr12.1981, Atru.chr4.1681, Atru.chr3.2943_Atru.chr3.2944, Atru.chr8.2633, Atru.chr10.452

Post-Golgi (272):
Atru.BG.16.p, Atru.BG.42.p, Atru.BG.88.p, Atru.chr1.2081, Atru.chr1.2236, Atru.chr1.2359, Atru.chr1.2893, Atru.chr1.2995, Atru.chr1.3278, Atru.chr1.3345, Atru.chr1.3467, Atru.chr1.3674, Atru.chr1.3697, Atru.chr1.3698, Atru.chr1.3715, Atru.chr1.4098, Atru.chr1.463, Atru.chr1.924, Atru.chr1.938, Atru.chr10.1091, Atru.chr10.1157, Atru.chr10.1379, Atru.chr10.1573, Atru.chr10.1754, Atru.chr10.1934,
Atru.chr10.1941, Atru.chr10.1992, Atru.chr10.1997, Atru.chr10.1998, Atru.chr10.2400, Atru.chr10.263, Atru.chr10.584, Atru.chr10.608, Atru.chr10.626, Atru.chr10.630_Atru.chr10.631, Atru.chr10.846, Atru.chr11.1000, Atru.chr11.1216, Atru.chr11.1224, Atru.chr11.1672, Atru.chr11.1676, Atru.chr11.1720, Atru.chr11.1721, Atru.chr11.1823, Atru.chr11.1851, Atru.chr11.1995, Atru.chr11.2049, Atru.chr11.2120, Atru.chr11.2136, Atru.chr11.2170,
Atru.chr11.2205, Atru.chr11.2635, Atru.chr11.645, Atru.chr11.825, Atru.chr12.1045, Atru.chr12.1207, Atru.chr12.126, Atru.chr12.1314, Atru.chr12.1404, Atru.chr12.1628, Atru.chr12.1988, Atru.chr12.2148, Atru.chr12.2223, Atru.chr12.2333, Atru.chr12.285, Atru.chr12.324, Atru.chr12.327, Atru.chr12.431, Atru.chr12.51, Atru.chr12.513, Atru.chr12.606, Atru.chr12.6_Atru.chr12.7, Atru.chr12.70, Atru.chr12.834, Atru.chr12.837,
Atru.chr12.889, Atru.chr13.1027, Atru.chr13.1061, Atru.chr13.112, Atru.chr13.1311, Atru.chr13.1312, Atru.chr13.1355, Atru.chr13.1440, Atru.chr13.1465, Atru.chr13.1547, Atru.chr13.1651, Atru.chr13.1721, Atru.chr13.1734, Atru.chr13.1973, Atru.chr13.2061, Atru.chr13.2541, Atru.chr13.2565, Atru.chr13.2583, Atru.chr13.2589, Atru.chr13.2600, Atru.chr13.491, Atru.chr13.521_Atru.chr13.522, Atru.chr13.527_Atru.chr13.528, Atru.chr13.999, Atru.chr2.1255,
Atru.chr2.1257, Atru.chr2.131, Atru.chr2.1481, Atru.chr2.1577, Atru.chr2.2147, Atru.chr2.233, Atru.chr2.2345, Atru.chr2.2424, Atru.chr2.2808, Atru.chr2.2811, Atru.chr2.2822, Atru.chr2.3234, Atru.chr2.3247, Atru.chr2.3484, Atru.chr2.3538, Atru.chr2.3557, Atru.chr2.836, Atru.chr2.922, Atru.chr3.124, Atru.chr3.133, Atru.chr3.136, Atru.chr3.1362, Atru.chr3.1680, Atru.chr3.2017, Atru.chr3.2031,
Atru.chr3.255, Atru.chr3.3181, Atru.chr3.3184, Atru.chr3.3402, Atru.chr3.3491, Atru.chr3.3492, Atru.chr3.3619, Atru.chr3.3622, Atru.chr3.3669, Atru.chr3.3826, Atru.chr3.398, Atru.chr3.4023, Atru.chr3.572, Atru.chr3.574, Atru.chr3.58, Atru.chr3.606, Atru.chr3.622, Atru.chr3.956, Atru.chr3.968, Atru.chr4.1298, Atru.chr4.1348, Atru.chr4.1660, Atru.chr4.1756, Atru.chr4.1757, Atru.chr4.1890,
Atru.chr4.2140, Atru.chr4.2266, Atru.chr4.229, Atru.chr4.2317, Atru.chr4.2813, Atru.chr4.3142, Atru.chr4.414, Atru.chr4.61, Atru.chr4.670, Atru.chr4.674, Atru.chr4.914, Atru.chr5.1002, Atru.chr5.1003, Atru.chr5.1073, Atru.chr5.119, Atru.chr5.1499, Atru.chr5.1591, Atru.chr5.1638, Atru.chr5.1756, Atru.chr5.2016, Atru.chr5.2365, Atru.chr5.2580, Atru.chr5.270, Atru.chr5.2999, Atru.chr5.3036,
Atru.chr5.321, Atru.chr5.3380, Atru.chr5.3581, Atru.chr5.40, Atru.chr5.527, Atru.chr5.592, Atru.chr5.70, Atru.chr5.728, Atru.chr5.766, Atru.chr6.122, Atru.chr6.1254, Atru.chr6.1631, Atru.chr6.1701, Atru.chr6.1736, Atru.chr6.1789, Atru.chr6.1907, Atru.chr6.2055, Atru.chr6.2324, Atru.chr6.2426, Atru.chr6.2445, Atru.chr6.2511, Atru.chr6.2721, Atru.chr6.2760, Atru.chr6.2844, Atru.chr6.3008,
Atru.chr6.3060, Atru.chr6.3061, Atru.chr6.3077, Atru.chr6.3162, Atru.chr6.3255, Atru.chr6.3316, Atru.chr6.3321, Atru.chr6.340, Atru.chr6.3474, Atru.chr6.464, Atru.chr6.465, Atru.chr7.1107, Atru.chr7.1115, Atru.chr7.1144, Atru.chr7.1293, Atru.chr7.1325, Atru.chr7.1361, Atru.chr7.1446, Atru.chr7.1508, Atru.chr7.157, Atru.chr7.1713, Atru.chr7.1804, Atru.chr7.1953, Atru.chr7.1997, Atru.chr7.2164,
Atru.chr7.2320, Atru.chr7.2433, Atru.chr7.2446, Atru.chr7.2454, Atru.chr7.2502, Atru.chr7.2603, Atru.chr7.584, Atru.chr7.639, Atru.chr7.758, Atru.chr7.764, Atru.chr7.780, Atru.chr7.784, Atru.chr8.109, Atru.chr8.1331, Atru.chr8.1332, Atru.chr8.1748, Atru.chr8.1749, Atru.chr8.1750, Atru.chr8.1884, Atru.chr8.1927, Atru.chr8.1945, Atru.chr8.2075, Atru.chr8.2222, Atru.chr8.2259, Atru.chr8.2334,
Atru.chr8.2522, Atru.chr8.2611, Atru.chr8.321, Atru.chr8.324, Atru.chr8.325, Atru.chr8.744, Atru.chr9.1054, Atru.chr9.1055, Atru.chr9.1151, Atru.chr9.1236, Atru.chr9.131, Atru.chr9.1747, Atru.chr9.1748, Atru.chr9.1889, Atru.chr9.1890, Atru.chr9.2154, Atru.chr9.2547, Atru.chr9.337, Atru.chr9.372, Atru.chr9.792, Atru.chr9.882, Atru.ctg1436.28

Endocytic (55):
Atru.chr12.2163, Atru.chr3.3297, Atru.chr1.3620, Atru.chr3.4117, Atru.chr2.3534, Atru.chr13.1623, Atru.chr7.2146, Atru.chr4.994, Atru.chr8.2362, Atru.chr5.1702, Atru.chr6.2418, Atru.chr5.3128, Atru.chr10.656, Atru.chr12.1228, Atru.chr3.862, Atru.chr4.2963, Atru.chr2.3553, Atru.chr9.2289, Atru.chr13.255, Atru.chr11.1839, Atru.chr10.1996, Atru.chr11.98, Atru.chr3.3534, Atru.chr8.595, Atru.chr3.2397,
Atru.chr11.1295, Atru.chr4.927, Atru.chr1.2495, Atru.chr6.3014, Atru.chr7.1536, Atru.chr11.2036, Atru.chr12.1074, Atru.chr4.1143, Atru.chr4.1682, Atru.chr10.1955, Atru.chr3.936, Atru.chr9.867, Atru.chr2.2750, Atru.chr12.2318, Atru.chr8.903, Atru.chr1.3282, Atru.chr12.859, Atru.chr7.1664, Atru.chr7.1345, Atru.BG.156.p, Atru.chr13.250, Atru.chr7.1513, Atru.chr9.866, Atru.chr11.1262, Atru.chr11.357,
Atru.chr9.1714, Atru.chr12.1229, Atru.chr9.1680, Atru.chr13.1887, Atru.chr8.1454

Exocytic (43):
Atru.chr1.1290 Atru.chr1.2699 Atru.chr1.2778 Atru.chr1.4069 Atru.chr10.1976 Atru.chr10.1977 Atru.chr11.1886 Atru.chr11.2422 Atru.chr12.1064 Atru.chr12.845 Atru.chr13.1894 Atru.chr13.1960 Atru.chr13.2017 Atru.chr13.2145 Atru.chr13.574 Atru.chr13.840 Atru.chr2.232 Atru.chr2.413 Atru.chr2.630 Atru.chr3.3802 Atru.chr3.3803 Atru.chr3.4116 Atru.chr3.745 Atru.chr5.1125 Atru.chr5.1788
Atru.chr5.1797 Atru.chr5.561 Atru.chr5.579 Atru.chr6.1390 Atru.chr6.1573 Atru.chr6.1899 Atru.chr6.2611 Atru.chr6.3046 Atru.chr7.2655 Atru.chr7.57 Atru.chr7.659 Atru.chr7.937 Atru.chr8.1374 Atru.chr8.1386 Atru.chr8.457 Atru.chr9.1045 Atru.chr9.568 Atru.chr9.806

MapMan bin: Vesicle trafficking
Identifier: 22
Child terms with annotated genes: Vesicle trafficking > ER export trafficking (33); Vesicle trafficking > Golgi-ER retrograde trafficking (38); Vesicle trafficking > post-Golgi trafficking (272); Vesicle trafficking > endocytic trafficking (55); Vesicle trafficking > exocytic trafficking (43)
